FMN biosynthesis in Cylindrospermopsis curvispora GIHE-G1

Class: Cofactor biosynthesis. Proteins placed by automatic annotation (unreviewed entries).

Sub-pathway: FMN from riboflavin (ATP route)
Step 1 of 1: riboflavin kinase (EC 2.7.1.26); FAD synthase (EC 2.7.7.2). Genes: IAR63_09065 (A0A7H0EWE3)
  riboflavin + ATP = FMN + ADP + H(+) [RHEA:14357]
  FMN + ATP + H(+) = FAD + diphosphate [RHEA:17237]
